A KEGG organism pathway
Organism: Candidatus Methanogranum gryphiswaldense (Prokaryotes > Archaea > Thermoplasmatota > Methanogranum)
Projected from a reference pathway through KEGG orthologs, so not all of it need apply to this organism.

Reactions:
3-Oxohexanoyl-CoA <=> Butanoyl-CoA + Acetyl-CoA. Acetyl-CoA + Butanoyl-CoA <=> CoA + 3-Oxohexanoyl-CoA (R01177, EC 2.3.1.9). Catalysed by acetyl-CoA C-acetyltransferase: KRP56_00310, KRP56_05250.
Acetoacetyl-CoA <=> Acetyl-CoA. 2 Acetyl-CoA <=> CoA + Acetoacetyl-CoA (R00238, EC 2.3.1.9). Catalysed by acetyl-CoA C-acetyltransferase: KRP56_00310, KRP56_05250.

The pathway described above: Fatty acid degradation - Candidatus Methanogranum gryphiswaldense
KEGG pathway meuz00071
Class: Metabolism > Lipid metabolism
